# LOC106305267 targets

Organism: Brassica oleracea
Source: PlantRegMap
Method: promoter motif matches that lie in conserved elements or pass the FunTFBS conservation filter

Targets with a functional binding site (FunTFBS) (210):
LOC106292712, LOC106293291, LOC106293868, LOC106294403, LOC106294706, LOC106294741, LOC106294817, LOC106294951, LOC106295013, LOC106295663, LOC106295935, LOC106295961, LOC106296042, LOC106296547, LOC106297028, LOC106297083, LOC106298411, LOC106298557, LOC106298637, LOC106300086, LOC106300201, LOC106300386, LOC106300387, LOC106300403, LOC106300452,
LOC106300549, LOC106300807, LOC106301362, LOC106301485, LOC106301528, LOC106301588, LOC106301832, LOC106302204, LOC106302349, LOC106303474, LOC106304285, LOC106304721, LOC106304979, LOC106305480, LOC106305668, LOC106305671, LOC106305719, LOC106305727, LOC106305775, LOC106305833, LOC106305865, LOC106305980, LOC106306146, LOC106306250, LOC106306359,
LOC106306492, LOC106306625, LOC106306722, LOC106306790, LOC106307014, LOC106307141, LOC106307152, LOC106307274, LOC106307286, LOC106307442, LOC106308188, LOC106309448, LOC106309710, LOC106310001, LOC106310148, LOC106310581, LOC106310593, LOC106311275, LOC106311568, LOC106311572, LOC106311741, LOC106311951, LOC106311978, LOC106312407, LOC106312530,
LOC106312851, LOC106313205, LOC106313422, LOC106313653, LOC106313826, LOC106313866, LOC106313902, LOC106314307, LOC106315423, LOC106315445, LOC106315511, LOC106315569, LOC106315670, LOC106315702, LOC106315941, LOC106315989, LOC106316077, LOC106316177, LOC106316223, LOC106316257, LOC106316340, LOC106316655, LOC106316987, LOC106317463, LOC106317806,
LOC106317946, LOC106317950, LOC106318067, LOC106318199, LOC106318245, LOC106318502, LOC106318720, LOC106318872, LOC106319085, LOC106319292, LOC106319547, LOC106319761, LOC106319782, LOC106320201, LOC106320416, LOC106321229, LOC106321579, LOC106322439, LOC106322682, LOC106322769, LOC106322985, LOC106323637, LOC106323645, LOC106324066, LOC106324325,
LOC106325155, LOC106325161, LOC106325286, LOC106326202, LOC106326347, LOC106327064, LOC106327294, LOC106327541, LOC106327646, LOC106327707, LOC106327741, LOC106328110, LOC106328408, LOC106328990, LOC106329180, LOC106329247, LOC106329317, LOC106329417, LOC106330241, LOC106330477, LOC106331279, LOC106331305, LOC106331515, LOC106331713, LOC106331927,
LOC106331971, LOC106332058, LOC106332084, LOC106332837, LOC106332881, LOC106333272, LOC106333670, LOC106333971, LOC106334604, LOC106334639, LOC106334660, LOC106334909, LOC106335050, LOC106335115, LOC106335116, LOC106335287, LOC106335456, LOC106335494, LOC106335543, LOC106335605, LOC106335653, LOC106335846, LOC106335886, LOC106335896, LOC106335988,
LOC106335990, LOC106336038, LOC106336705, LOC106336796, LOC106336963, LOC106337167, LOC106337346, LOC106337377, LOC106337475, LOC106337695, LOC106339595, LOC106339955, LOC106339986, LOC106340487, LOC106340751, LOC106340787, LOC106341284, LOC106341349, LOC106341832, LOC106341950, LOC106342085, LOC106342086, LOC106342094, LOC106342172, LOC106342192,
LOC106342202, LOC106342372, LOC106342603, LOC106342604, LOC106342621, LOC106342829, LOC106343319, LOC106343741, LOC106343799, LOC106344019

Targets with a motif in a conserved element (500):
LOC106292302, LOC106342704, LOC106309565, LOC106314617, LOC106318628, LOC106319139, LOC106324552, LOC106334970, LOC106339305, LOC106318798, LOC106319264, LOC106293072, LOC106344769, LOC106313960, LOC106311758, LOC106311324, LOC106304630, LOC106338806, LOC106342478, LOC106329595, LOC106307232, LOC106297084, LOC106320132, LOC106341865, LOC106319200,
LOC106318073, LOC106321678, LOC106311764, LOC106301069, LOC106341636, LOC106296983, LOC106302756, LOC106342375, LOC106297667, LOC106326726, LOC106305902, LOC106338817, LOC106303506, LOC106332182, LOC106312759, LOC106329763, LOC106338170, LOC106314977, LOC106317839, LOC106295589, LOC106310776, LOC106306024, LOC106334089, LOC106313290, LOC106329077,
LOC106328825, LOC106342768, LOC106325449, LOC106305901, LOC106304717, LOC106316598, LOC106301220, LOC106337487, LOC106295345, LOC106318941, LOC106327944, LOC106326526, LOC106332139, LOC106320214, LOC106300471, LOC106295948, LOC106304524, LOC106343566, LOC106342001, LOC106305251, LOC106314173, LOC106307256, LOC106320215, LOC106311716, LOC106333081,
LOC106327492, LOC106309787, LOC106327819, LOC106315753, LOC106320255, LOC106311809, LOC106298157, LOC106323702, LOC106303333, LOC106305336, LOC106322840, LOC106312258, LOC106301234, LOC106307178, LOC106319715, LOC106305205, LOC106328443, LOC106313098, LOC106341799, LOC106299821, LOC106327960, LOC106300078, LOC106306939, LOC106306166, LOC106312217,
LOC106304757, LOC106299412, LOC106294757, LOC106313428, LOC106310705, LOC106325814, LOC106319404, LOC106312743, LOC106313033, LOC106296711, LOC106327179, LOC106322561, LOC106312429, LOC106292576, LOC106329013, LOC106332389, LOC106306514, LOC106293639, LOC106304318, LOC106306615, LOC106317621, LOC106340148, LOC106312985, LOC106326755, LOC106306688,
LOC106337498, LOC106336652, LOC106317285, LOC106340045, LOC106294980, LOC106306353, LOC106339435, LOC106300672, LOC106330828, LOC106307674, LOC106329414, LOC106315373, LOC106316920, LOC106315614, LOC106337040, LOC106336797, LOC106296404, LOC106343578, LOC106326672, LOC106318383, LOC106313146, LOC106307429, LOC106307136, LOC106332833, LOC106325066,
LOC106296093, LOC106317750, LOC106334950, LOC106295163, LOC106299144, LOC106300160, LOC106300458, LOC106306129, LOC106319754, LOC106293363, LOC106335808, LOC106315918, LOC106317918, LOC106316541, LOC106301062, LOC106311696, LOC106318631, LOC106340916, LOC106331199, LOC106332320, LOC106297403, LOC106325258, LOC106306022, LOC106324700, LOC106297040,
LOC106342365, LOC106336327, LOC106319555, LOC106307007, LOC106306014, LOC106339296, LOC106317681, LOC106314003, LOC106302821, LOC106328899, LOC106340428, LOC106312441, LOC106323377, LOC106340477, LOC106313273, LOC106341846, LOC106337701, LOC106335198, LOC106297867, LOC106333178, LOC106324136, LOC106318712, LOC106324638, LOC106313176, LOC106304934,
LOC106307534, LOC106306028, LOC106333589, LOC106339703, LOC106335824, LOC106322443, LOC106308027, LOC106343999, LOC106321254, LOC106316835, LOC106300179, LOC106300838, LOC106311590, LOC106337345, LOC106299217, LOC106310983, LOC106299438, LOC106319226, orf135, LOC106334533, LOC106318911, LOC106317035, LOC106302274, LOC106308236, LOC106306072,
LOC106335042, LOC106340182, LOC106301378, LOC106342025, LOC106294117, LOC106315589, LOC106325056, LOC106315315, LOC106304151, LOC106318731, LOC106319732, LOC106342972, LOC106300459, LOC106295842, LOC106293078, LOC106328183, LOC106296017, LOC106342573, LOC106310130, LOC106312483, LOC106316259, LOC106296526, LOC106306055, LOC106326313, LOC106307037,
LOC106341597, LOC106335887, LOC106329080, LOC106298737, LOC106336393, LOC106339507, LOC106301389, LOC106292607, LOC106343042, LOC106334620, LOC106312265, LOC106309170, LOC106325377, LOC106296928, LOC106329374, LOC106337564, LOC106343965, LOC106297054, LOC106317535, LOC106300827, LOC106331437, LOC106328670, LOC106323087, LOC106317798, LOC106317980,
LOC106305892, LOC106333613, LOC106335124, LOC106344473, LOC106304317, LOC106308867, LOC106301297, LOC106318372, LOC106315491, LOC106293008, TRNAL-AAG, LOC106328360, LOC106300182, LOC106315599, LOC106341598, LOC106337010, LOC106327460, LOC106305697, LOC106310273, LOC106315749, LOC106294574, LOC106328999, LOC106315538, LOC106327426, LOC106322604,
LOC106301756, LOC106298209, LOC106292592, LOC106313805, LOC106295090, LOC106309503, LOC106339903, LOC106324278, LOC106317886, LOC106294301, LOC106319799, LOC106296040, LOC106317412, LOC106300674, LOC106308015, LOC106296013, LOC106297140, LOC106294267, LOC106309702, LOC106336218, LOC106335809, LOC106301561, LOC106322720, LOC106342860, LOC106296613,
LOC106322945, LOC106326923, LOC106311715, LOC106312971, LOC106296127, LOC106328606, LOC106311635, LOC106303512, LOC106317216, LOC106309354, LOC106328655, LOC106336228, LOC106327757, LOC106323463, LOC106327508, LOC106334517, LOC106318942, LOC106328389, LOC106318593, LOC106312498, LOC106318477, LOC106296026, LOC106313119, LOC106327772, LOC106294634,
LOC106326843, LOC106336580, LOC106310618, LOC106333849, LOC106342358, LOC106294742, LOC106295009, TRNAY-GUA, LOC106295346, LOC106310011, LOC106325863, LOC106301632, LOC106334789, LOC106295347, LOC106342520, LOC106334279, LOC106292901, LOC106334282, LOC106327656, LOC106333048, LOC106326442, TRNAM-CAU, LOC106311299, LOC106309855, LOC106310297,
LOC106336504, LOC106300808, LOC106318478, LOC106324924, LOC106313164, LOC106329514, LOC106293715, LOC106294529, LOC106311363, LOC106307340, LOC106327580, LOC106342958, LOC106316758, LOC106314959, LOC106327537, LOC106343430, LOC106344008, LOC106339864, LOC106310610, LOC106310232, LOC106331307, LOC106301754, LOC106318375, LOC106317849, LOC106344982,
LOC106342005, LOC106343934, LOC106300608, LOC106329726, LOC106297402, LOC106337068, LOC106326283, LOC106342399, LOC106309214, LOC106309211, LOC106321252, LOC106294590, LOC106329091, LOC106298579, LOC106312732, LOC106342504, LOC106333140, LOC106300037, LOC106332224, LOC106336221, LOC106328459, LOC106318818, LOC106300656, LOC106295693, LOC106326359,
LOC106299444, LOC106319024, LOC106309659, LOC106322802, LOC106316642, LOC106295007, LOC106318428, LOC106294845, LOC106305707, LOC106296929, LOC106342640, LOC106318882, LOC106328253, LOC106323362, LOC106328550, LOC106328728, LOC106294785, LOC106305194, LOC106325521, LOC106327288, LOC106342477, LOC106336201, LOC106339471, LOC106313375, LOC106317841,
LOC106317574, LOC106315119, LOC106327673, LOC106336278, LOC106294016, LOC106296897, LOC106334891, LOC106307460, TRNAK-UUU, LOC106301241, LOC106336641, LOC106293696, LOC106342892, LOC106324619, LOC106323640, LOC106299911, LOC106340302, LOC106297709, LOC106310887, LOC106339477, LOC106344064, LOC106313330, LOC106335136, LOC106327177, TRNAD-GUC,
LOC106294163, LOC106337590, LOC106318208, LOC106319197, LOC106343506, LOC106339431, LOC106295102, LOC106296493, LOC106327125, LOC106345060, LOC106343431, LOC106343903, LOC106301636, LOC106319484, LOC106311459, LOC106322761, LOC106299502, LOC106337589, LOC106299908, LOC106328049, LOC106328093, LOC106300994, LOC106312640, LOC106310504, LOC106311071

Product: BES1/BZR1 homolog protein 3
